Cell Envelope Biosynthesis in Marinimicrobium agarilyticum DSM 16975
Subsystem of EMBL GEMs Marinimicrobium agarilyticum DSM 16975, a genome-scale metabolic model of Marinimicrobium agarilyticum DSM 16975. It holds 102 reactions and 36 genes.
The model file names no subsystems; reactions are grouped by the subsystem or pathway that their identifiers have in BiGG, VMH, KEGG or MetaCyc, so a group may be only a fragment of its pathway.

reaction | equation | compartment | EC | gene rule | PMID
3-oxoacyl-[acyl-carrier-protein] reductase (n-C4:0) | Acetoacetyl-ACP + H+ + NADPH ⇌ (3R)-3-Hydroxyacyl-[acyl-carrier protein] + NADP+ | cytosol | 1.1.1.100 | WP_027330298.1 or WP_027331015.1 or WP_036188496.1 | -
3-hydroxyacyl-[acyl-carrier-protein] dehydratase (n-C4:0) | (3R)-3-Hydroxyacyl-[acyl-carrier protein] → But-2-enoyl-[acyl-carrier protein] + H2O | cytosol | 4.2.1.58 | WP_027328905.1 or WP_027330599.1 | -
Enoyl-[acyl-carrier-protein] reductase (NADH) (n-C4:0) | But-2-enoyl-[acyl-carrier protein] + H+ + NADH → Butyryl-ACP (n-C4:0ACP) + NAD+ | cytosol | 2.3.1.- | - | -
3-oxoacyl-[acyl-carrier-protein] synthase (n-C6:0) | Butyryl-ACP (n-C4:0ACP) + H+ + Malonyl-[acyl-carrier protein] → 3-Oxohexanoyl-[acyl-carrier protein] + Acyl carrier protein + CO2 | cytosol | 2.3.1.86 | WP_027328531.1 or WP_027330600.1 or WP_084646195.1 | -
3-oxoacyl-[acyl-carrier-protein] reductase (n-C6:0) | 3-Oxohexanoyl-[acyl-carrier protein] + H+ + NADPH ⇌ (R)-3-Hydroxyhexanoyl-[acyl-carrier protein] + NADP+ | cytosol | 2.3.1.86 | WP_027330298.1 or WP_027331015.1 or WP_036188496.1 | -
3-hydroxyacyl-[acyl-carrier-protein] dehydratase (n-C6:0) | (R)-3-Hydroxyhexanoyl-[acyl-carrier protein] → H2O + Trans-Hex-2-enoyl-[acyl-carrier protein] | cytosol | 4.2.1.59 | WP_027328905.1 or WP_027330599.1 | -
Enoyl-[acyl-carrier-protein] reductase (NADPH) (n-C6:0) | H+ + NADPH + Trans-Hex-2-enoyl-[acyl-carrier protein] → Hexanoyl-ACP (n-C6:0ACP) + NADP+ | cytosol | 2.3.1.86 | - | -
3-oxoacyl-[acyl-carrier-protein] synthase (n-C8:0) | H+ + Hexanoyl-ACP (n-C6:0ACP) + Malonyl-[acyl-carrier protein] → 3-Oxooctanoyl-[acyl-carrier protein] + Acyl carrier protein + CO2 | cytosol | 2.3.1.86 | WP_027328531.1 or WP_027330600.1 or WP_084646195.1 | -
3-oxoacyl-[acyl-carrier-protein] reductase (n-C8:0) | 3-Oxooctanoyl-[acyl-carrier protein] + H+ + NADPH ⇌ (R)-3-Hydroxyoctanoyl-[acyl-carrier protein] + NADP+ | cytosol | 2.3.1.86 | WP_027330298.1 or WP_027331015.1 or WP_036188496.1 | -
3-hydroxyacyl-[acyl-carrier-protein] dehydratase (n-C8:0) | (R)-3-Hydroxyoctanoyl-[acyl-carrier protein] → H2O + Trans-Oct-2-enoyl-[acyl-carrier protein] | cytosol | 4.2.1.59 | WP_027328905.1 or WP_027330599.1 | -
Enoyl-[acyl-carrier-protein] reductase (NADH) (n-C8:0) | H+ + NADH + Trans-Oct-2-enoyl-[acyl-carrier protein] → NAD+ + Octanoyl-ACP (n-C8:0ACP) | cytosol | 2.3.1.- | - | -
3-oxoacyl-[acyl-carrier-protein] synthase (n-C10:0) | H+ + Malonyl-[acyl-carrier protein] + Octanoyl-ACP (n-C8:0ACP) → 3-Oxodecanoyl-[acyl-carrier protein] + Acyl carrier protein + CO2 | cytosol | 2.3.1.86 | WP_027328531.1 or WP_027330600.1 or WP_084646195.1 | -
3-oxoacyl-[acyl-carrier-protein] reductase (n-C10:0) | 3-Oxodecanoyl-[acyl-carrier protein] + H+ + NADPH ⇌ (R)-3-Hydroxydecanoyl-[acyl-carrier protein] + NADP+ | cytosol | 2.3.1.86 | WP_027330298.1 or WP_027331015.1 or WP_036188496.1 | -
3-hydroxyacyl-[acyl-carrier-protein] dehydratase (n-C10:0) | (R)-3-Hydroxydecanoyl-[acyl-carrier protein] → H2O + Trans-Dec-2-enoyl-[acyl-carrier protein] | cytosol | 4.2.1.59 | WP_027328905.1 or WP_027330599.1 | -
Trans-2-decenoyl-ACP isomerase | Trans-Dec-2-enoyl-[acyl-carrier protein] ⇌ Cis-dec-3-enoyl-[acyl-carrier protein] (n-C10:1) | cytosol | - | WP_027330599.1 | -
3-oxoacyl-[acyl-carrier-protein] synthase (n-C12:1) | Cis-dec-3-enoyl-[acyl-carrier protein] (n-C10:1) + H+ + Malonyl-[acyl-carrier protein] → 3-oxo-cis-dodec-5-enoyl-[acyl-carrier protein] + Acyl carrier protein + CO2 | cytosol | 2.3.1.41 | WP_027328531.1 or WP_027330600.1 | -
3-oxoacyl-[acyl-carrier-protein] reductase (n-C12:1) | 3-oxo-cis-dodec-5-enoyl-[acyl-carrier protein] + H+ + NADPH → (R)-3-hydroxy-cis-dodec-5-enoyl-[acyl-carrier protein] + NADP+ | cytosol | 1.1.1.100 | WP_027330298.1 or WP_027331015.1 or WP_036188496.1 | -
3-hydroxyacyl-[acyl-carrier-protein] dehydratase (n-C12:1) | (R)-3-hydroxy-cis-dodec-5-enoyl-[acyl-carrier protein] → H2O + Trans-3-cis-5-dodecenoyl-[acyl-carrier protein] | cytosol | 4.2.1.61 | WP_027328905.1 or WP_027330599.1 | -
Enoyl-[acyl-carrier-protein] reductase (NADH) (n-C12:1) | H+ + NADH + Trans-3-cis-5-dodecenoyl-[acyl-carrier protein] → Cis-dodec-5-enoyl-[acyl-carrier protein] (n-C12:1) + NAD+ | cytosol | 1.3.1.9 | - | -
3-oxoacyl-[acyl-carrier-protein] synthase (n-C14:1) | Cis-dodec-5-enoyl-[acyl-carrier protein] (n-C12:1) + H+ + Malonyl-[acyl-carrier protein] → 3-oxo-cis-myristol-7-eoyl-[acyl-carrier protein] + Acyl carrier protein + CO2 | cytosol | 2.3.1.41 | WP_027328531.1 or WP_027330600.1 | -
3-oxoacyl-[acyl-carrier-protein] reductase (n-C14:1) | 3-oxo-cis-myristol-7-eoyl-[acyl-carrier protein] + H+ + NADPH → (R)-3-hydroxy-cis-myristol-7-eoyl-[acyl-carrier protein] + NADP+ | cytosol | 1.1.1.100 | WP_027330298.1 or WP_027331015.1 or WP_036188496.1 | -
3-hydroxyacyl-[acyl-carrier-protein] dehydratase (n-C14:1) | (R)-3-hydroxy-cis-myristol-7-eoyl-[acyl-carrier protein] → H2O + Trans-3-cis-7-myristoleoyl-[acyl-carrier protein] | cytosol | 4.2.1.61 | WP_027328905.1 or WP_027330599.1 | -
Enoyl-[acyl-carrier-protein] reductase (NADPH) (n-C14:1) | H+ + NADPH + Trans-3-cis-7-myristoleoyl-[acyl-carrier protein] → NADP+ + Cis-tetradec-7-enoyl-[acyl-carrier protein] (n-C14:1) | cytosol | 1.3.1.10 | - | -
3-oxoacyl-[acyl-carrier-protein] synthase (n-C16:1) | H+ + Malonyl-[acyl-carrier protein] + Cis-tetradec-7-enoyl-[acyl-carrier protein] (n-C14:1) → 3-oxo-cis-palm-9-eoyl-[acyl-carrier protein] + Acyl carrier protein + CO2 | cytosol | 2.3.1.41 | WP_027328531.1 or WP_027330600.1 | -
3-oxoacyl-[acyl-carrier-protein] reductase (n-C16:1) | 3-oxo-cis-palm-9-eoyl-[acyl-carrier protein] + H+ + NADPH → (R)-3-hydroxy-cis-palm-9-eoyl-[acyl-carrier protein] + NADP+ | cytosol | 1.1.1.100 | WP_027330298.1 or WP_027331015.1 or WP_036188496.1 | -
3-hydroxyacyl-[acyl-carrier-protein] dehydratase (n-C16:1) | (R)-3-hydroxy-cis-palm-9-eoyl-[acyl-carrier protein] → H2O + Trans-3-cis-9-palmitoleoyl-[acyl-carrier protein] | cytosol | 4.2.1.61 | WP_027328905.1 or WP_027330599.1 | -
Enoyl-[acyl-carrier-protein] reductase (NADH) (n-C16:1) | H+ + NADH + Trans-3-cis-9-palmitoleoyl-[acyl-carrier protein] → Cis-hexadec-9-enoyl-[acyl-carrier protein] (n-C16:1) + NAD+ | cytosol | 1.3.1.9 | - | -
3-oxoacyl-[acyl-carrier-protein] synthase (n-C18:1) | H+ + Cis-hexadec-9-enoyl-[acyl-carrier protein] (n-C16:1) + Malonyl-[acyl-carrier protein] → 3-oxo-cis-vacc-11-enoyl-[acyl-carrier protein] + Acyl carrier protein + CO2 | cytosol | 2.3.1.179 | WP_027328531.1 or WP_027330600.1 or WP_084646195.1 | -
3-oxoacyl-[acyl-carrier-protein] reductase (n-C18:1) | 3-oxo-cis-vacc-11-enoyl-[acyl-carrier protein] + H+ + NADPH → (R)-3-hydroxy-cis-vacc-11-enoyl-[acyl-carrier protein] + NADP+ | cytosol | 1.1.1.100 | WP_027330298.1 or WP_027331015.1 or WP_036188496.1 | -
3-hydroxyacyl-[acyl-carrier-protein] dehydratase (n-C18:1) | (R)-3-hydroxy-cis-vacc-11-enoyl-[acyl-carrier protein] → H2O + Trans-3-cis-11-vacceoyl-[acyl-carrier protein] | cytosol | 4.2.1.61 | WP_027328905.1 or WP_027330599.1 | -
Enoyl-[acyl-carrier-protein] reductase (NADH) (n-C18:1) | H+ + NADH + Trans-3-cis-11-vacceoyl-[acyl-carrier protein] → NAD+ + Cis-octadec-11-enoyl-[acyl-carrier protein] (n-C18:1) | cytosol | 1.3.1.9 | - | -
Acyl-[acyl-carrier-protein] synthetase (n-C14:0) | Acyl carrier protein + ATP + Tetradecanoate (n-C14:0) → AMP + Myristoyl-ACP (n-C14:0ACP) + Diphosphate | cytosol | 6.2.1.20 | WP_027328576.1 | -
3-oxoacyl-[acyl-carrier-protein] synthase (n-C16:0) | H+ + Malonyl-[acyl-carrier protein] + Myristoyl-ACP (n-C14:0ACP) → 3-Oxohexadecanoyl-[acyl-carrier protein] + Acyl carrier protein + CO2 | cytosol | 2.3.1.86 | WP_027328531.1 or WP_027330600.1 or WP_084646195.1 | -
3-oxoacyl-[acyl-carrier-protein] reductase (n-C16:0) | 3-Oxohexadecanoyl-[acyl-carrier protein] + H+ + NADPH ⇌ R-3-hydroxypalmitoyl-[acyl-carrier protein] + NADP+ | cytosol | 2.3.1.86 | WP_027330298.1 or WP_027331015.1 or WP_036188496.1 | -
3-hydroxyacyl-[acyl-carrier-protein] dehydratase (n-C16:0) | R-3-hydroxypalmitoyl-[acyl-carrier protein] → H2O + Trans-Hexadec-2-enoyl-[acyl-carrier protein] | cytosol | 4.2.1.59 | WP_027328905.1 or WP_027330599.1 | -
Enoyl-[acyl-carrier-protein] reductase (NADPH) (n-C16:0) | H+ + NADPH + Trans-Hexadec-2-enoyl-[acyl-carrier protein] → NADP+ + Palmitoyl-ACP (n-C16:0ACP) | cytosol | 1.3.1.10 | - | -
3-oxoacyl-[acyl-carrier-protein] synthase (n-C18:0) | H+ + Malonyl-[acyl-carrier protein] + Palmitoyl-ACP (n-C16:0ACP) → 3-Oxooctadecanoyl-[acyl-carrier protein] + Acyl carrier protein + CO2 | cytosol | 2.3.1.41 | WP_027328531.1 or WP_027330600.1 or WP_084646195.1 | -
3-oxoacyl-[acyl-carrier-protein] reductase (n-C18:0) | 3-Oxooctadecanoyl-[acyl-carrier protein] + H+ + NADPH ⇌ (R)-3-Hydroxyoctadecanoyl-[acyl-carrier protein] + NADP+ | cytosol | 1.1.1.100 | WP_027330298.1 or WP_027331015.1 or WP_036188496.1 | -
3-hydroxyacyl-[acyl-carrier-protein] dehydratase (n-C18:0) | (R)-3-Hydroxyoctadecanoyl-[acyl-carrier protein] → H2O + Trans-octadec-2-enoyl-[acyl-carrier protein] | cytosol | 4.2.1.61 | WP_027328905.1 or WP_027330599.1 | -
Enoyl-[acyl-carrier-protein] reductase (NADH) (n-C18:0) | H+ + NADH + Trans-octadec-2-enoyl-[acyl-carrier protein] → NAD+ + Octadecanoyl-ACP (n-C18:0ACP) | cytosol | 1.3.1.9 | - | -
Acyl-[acyl-carrier-protein] synthetase  (n-C14:1) | Acyl carrier protein + ATP + Tetradecenoate (n-C14:1) → AMP + Diphosphate + Cis-tetradec-7-enoyl-[acyl-carrier protein] (n-C14:1) | cytosol | 6.2.1.20 | WP_027328576.1 | -
Acyl-[acyl-carrier-protein] synthetase  (n-C16:0) | Acyl carrier protein + ATP + Hexadecanoate (n-C16:0) → AMP + Palmitoyl-ACP (n-C16:0ACP) + Diphosphate | cytosol | 6.2.1.20 | WP_027328576.1 | -
Acyl-[acyl-carrier-protein] synthetase  (n-C16:1) | Acyl carrier protein + ATP + Hexadecenoate (n-C16:1) → AMP + Cis-hexadec-9-enoyl-[acyl-carrier protein] (n-C16:1) + Diphosphate | cytosol | - | WP_027328576.1 | -
Acyl-[acyl-carrier-protein] synthetase  (n-C18:1) | Acyl carrier protein + ATP + Octadecenoate (n-C18:1) → AMP + Cis-octadec-11-enoyl-[acyl-carrier protein] (n-C18:1) + Diphosphate | cytosol | - | WP_027328576.1 | -
Acyl-[acyl-carrier-protein] synthetase  (n-C18:0) | Acyl carrier protein + ATP + Octadecanoate (n-C18:0) → AMP + Octadecanoyl-ACP (n-C18:0ACP) + Diphosphate | cytosol | 6.2.1.20 | WP_027328576.1 | -
Acyl-[acyl-carrier-protein] synthetase  (n-C12:0) | Acyl carrier protein + ATP + Dodecanoate (n-C12:0) → AMP + Dodecanoyl-ACP (n-C12:0ACP) + Diphosphate | cytosol | 6.2.1. | WP_027328576.1 | -
3-oxoacyl-[acyl-carrier-protein] synthase (n-C14:0) | Dodecanoyl-ACP (n-C12:0ACP) + H+ + Malonyl-[acyl-carrier protein] → 3-Oxotetradecanoyl-[acyl-carrier protein] + Acyl carrier protein + CO2 | cytosol | 2.3.1.86 | WP_027328531.1 or WP_027330600.1 or WP_084646195.1 | -
3-oxoacyl-[acyl-carrier-protein] reductase (n-C14:0) | 3-Oxotetradecanoyl-[acyl-carrier protein] + H+ + NADPH ⇌ (R)-3-Hydroxytetradecanoyl-[acyl-carrier protein] + NADP+ | cytosol | 2.3.1.86 | WP_027330298.1 or WP_027331015.1 or WP_036188496.1 | -
3-hydroxyacyl-[acyl-carrier-protein] dehydratase (n-C14:0) | (R)-3-Hydroxytetradecanoyl-[acyl-carrier protein] → H2O + Trans-Tetradec-2-enoyl-[acyl-carrier protein] | cytosol | 4.2.1.59 | WP_027328905.1 or WP_027330599.1 | -
Enoyl-[acyl-carrier-protein] reductase (NADH) (n-C14:0) | H+ + NADH + Trans-Tetradec-2-enoyl-[acyl-carrier protein] → Myristoyl-ACP (n-C14:0ACP) + NAD+ | cytosol | 2.3.1.- | - | -
Acyl-[acyl-carrier-protein] synthetase  (n-C10:0) | Acyl carrier protein + ATP + Decanoate (n-C10:0) → AMP + Decanoyl-ACP (n-C10:0ACP) + Diphosphate | cytosol | 6.2.1.20 | WP_027328576.1 | -
3-oxoacyl-[acyl-carrier-protein] synthase (n-C12:0) | Decanoyl-ACP (n-C10:0ACP) + H+ + Malonyl-[acyl-carrier protein] → 3-Oxododecanoyl-[acyl-carrier protein] + Acyl carrier protein + CO2 | cytosol | 2.3.1.86 | WP_027328531.1 or WP_027330600.1 or WP_084646195.1 | -
3-oxoacyl-[acyl-carrier-protein] reductase (n-C12:0) | 3-Oxododecanoyl-[acyl-carrier protein] + H+ + NADPH ⇌ (R)-3-Hydroxydodecanoyl-[acyl-carrier protein] + NADP+ | cytosol | 2.3.1.86 | WP_027330298.1 or WP_027331015.1 or WP_036188496.1 | -
3-hydroxyacyl-[acyl-carrier-protein] dehydratase (n-C12:0) | (R)-3-Hydroxydodecanoyl-[acyl-carrier protein] → H2O + Trans-Dodec-2-enoyl-[acyl-carrier protein] | cytosol | 4.2.1.59 | WP_027328905.1 or WP_027330599.1 | -
Enoyl-[acyl-carrier-protein] reductase (NADPH) (n-C12:0) | H+ + NADPH + Trans-Dodec-2-enoyl-[acyl-carrier protein] → Dodecanoyl-ACP (n-C12:0ACP) + NADP+ | cytosol | 2.3.1.86 | - | -
Acyl-[acyl-carrier-protein] synthetase  (n-C8:0) | Acyl carrier protein + ATP + Octanoate (n-C8:0) → AMP + Octanoyl-ACP (n-C8:0ACP) + Diphosphate | cytosol | 6.2.1. | WP_027328576.1 | -
Enoyl-[acyl-carrier-protein] reductase (NADPH) (n-C4:0) | But-2-enoyl-[acyl-carrier protein] + H+ + NADPH → Butyryl-ACP (n-C4:0ACP) + NADP+ | cytosol | 2.3.1.86 | - | -
D-alanine-D-alanine ligase (reversible) | 2 D-Alanine + ATP ⇌ ADP + D-Alanyl-D-alanine + H+ + Phosphate | cytosol | 6.3.2.4 | WP_027328666.1 | -
UDP-N-acetylmuramoyl-L-alanyl-D-glutamyl-meso-2,6-diaminopimeloyl-D-alanyl-D-alanine synthetase | D-Alanyl-D-alanine + ATP + UDP-N-acetylmuramoyl-L-alanyl-D-gamma-glutamyl-meso-2,6-diaminopimelate → ADP + H+ + Phosphate + UDP-N-acetylmuramoyl-L-alanyl-D-glutamyl-meso-2,6-diaminopimeloyl-D-alanyl-D-alanine | cytosol | 6.3.2.10 | WP_027328661.1 | -
Phospho-N-acetylmuramoyl-pentapeptide-transferase (meso-2,6-diaminopimelate) | Undecaprenyl phosphate + UDP-N-acetylmuramoyl-L-alanyl-D-glutamyl-meso-2,6-diaminopimeloyl-D-alanyl-D-alanine → Undecaprenyl-diphospho-N-acetylmuramoyl-L-alanyl-D-glutamyl-meso-2,6-diaminopimeloyl-D-alanyl-D-alanine + UMP | cytosol | 2.7.8.13 | WP_027328662.1 | -
UDP-N-acetylglucosamine-N-acetylmuramyl-(pentapeptide)pyrophosphoryl-undecaprenol N-acetylglucosamine transferase | UDP-N-acetyl-D-glucosamine + Undecaprenyl-diphospho-N-acetylmuramoyl-L-alanyl-D-glutamyl-meso-2,6-diaminopimeloyl-D-alanyl-D-alanine → H+ + Undecaprenyl-diphospho-N-acetylmuramoyl-(N-acetylglucosamine)-L-ala-D-glu-meso-2,6-diaminopimeloyl-D-ala-D-ala + UDP | cytosol | 2.4.1.227 | WP_027328664.1 | -
Fatty-acid-CoA ligase (decanoate transport via vectoral Co-A coupling) | ATP [cytosol] + CoA [cytosol] + Decanoate (n-C10:0) [periplasm] + H+ [periplasm] → AMP [cytosol] + Decanoyl-CoA (n-C10:0CoA) [cytosol] + H+ [cytosol] + Diphosphate [cytosol] | several | - | WP_036189231.1 | -
Fatty-acid-CoA thioesterase (decanoate) | Decanoyl-CoA (n-C10:0CoA) + H2O → CoA + Decanoate (n-C10:0) + H+ | cytosol | 3.1.2.2 | - | -
Fatty-acid-CoA ligase (dodecanoate transport via vectoral Co-A coupling) | ATP [cytosol] + CoA [cytosol] + Dodecanoate (n-C12:0) [periplasm] + H+ [periplasm] → AMP [cytosol] + Dodecanoyl-CoA (n-C12:0CoA) [cytosol] + H+ [cytosol] + Diphosphate [cytosol] | several | - | WP_036189231.1 | -
Fatty-acid-CoA ligase (tetradecanoate transport via vectoral Co-A coupling) | ATP [cytosol] + CoA [cytosol] + H+ [periplasm] + Tetradecanoate (n-C14:0) [periplasm] → AMP [cytosol] + H+ [cytosol] + Diphosphate [cytosol] + Tetradecanoyl-CoA (n-C14:0CoA) [cytosol] | several | - | WP_036189231.1 | -
Fatty-acid-CoA ligase (tetradecenoate transport via vectoral Co-A coupling) | ATP [cytosol] + CoA [cytosol] + H+ [periplasm] + Tetradecenoate (n-C14:1) [periplasm] → AMP [cytosol] + H+ [cytosol] + Diphosphate [cytosol] + Tetradecenoyl-CoA (n-C14:1CoA) [cytosol] | several | - | - | -
Fatty-acid-CoA thioesterase (tetradecenoate) | H2O + Tetradecenoyl-CoA (n-C14:1CoA) → CoA + H+ + Tetradecenoate (n-C14:1) | cytosol | - | - | -
Fatty-acid-CoA ligase (hexadecanoate transport via vectoral Co-A coupling) | ATP [cytosol] + CoA [cytosol] + H+ [periplasm] + Hexadecanoate (n-C16:0) [periplasm] → AMP [cytosol] + H+ [cytosol] + Palmitoyl-CoA (n-C16:0CoA) [cytosol] + Diphosphate [cytosol] | several | - | WP_036189231.1 | -
Fatty-acid-CoA ligase (hexadecenoate transport via vectoral Co-A coupling) | ATP [cytosol] + CoA [cytosol] + H+ [periplasm] + Hexadecenoate (n-C16:1) [periplasm] → AMP [cytosol] + H+ [cytosol] + Hexadecenoyl-CoA (n-C16:1CoA) [cytosol] + Diphosphate [cytosol] | several | - | - | -
Fatty-acid-CoA ligase (octadecanoate transport via vectoral Co-A coupling) | ATP [cytosol] + CoA [cytosol] + H+ [periplasm] + Octadecanoate (n-C18:0) [periplasm] → AMP [cytosol] + H+ [cytosol] + Diphosphate [cytosol] + Stearoyl-CoA (n-C18:0CoA) [cytosol] | several | - | - | -
Fatty-acid-CoA thioesterase (octadecanoate) | H2O + Stearoyl-CoA (n-C18:0CoA) → CoA + H+ + Octadecanoate (n-C18:0) | cytosol | 3.1.2.2 | - | -
Fatty-acid-CoA ligase (hexanoate transport via vectoral Co-A coupling) | ATP [cytosol] + CoA [cytosol] + H+ [periplasm] + Hexanoate (n-C6:0) [periplasm] → AMP [cytosol] + H+ [cytosol] + Hexanoyl-CoA (n-C6:0CoA) [cytosol] + Diphosphate [cytosol] | several | - | WP_036189231.1 | -
Fatty-acid-CoA ligase (octanoate transport via vectoral Co-A coupling) | ATP [cytosol] + CoA [cytosol] + H+ [periplasm] + Octanoate (n-C8:0) [periplasm] → AMP [cytosol] + H+ [cytosol] + Octanoyl-CoA (n-C8:0CoA) [cytosol] + Diphosphate [cytosol] | several | - | WP_036189231.1 | -
Fatty-acid-CoA thioesterase (octanoate) | H2O + Octanoyl-CoA (n-C8:0CoA) → CoA + H+ + Octanoate (n-C8:0) | cytosol | - | - | -
Glucosamine-1-phosphate N-acetyltransferase | Acetyl-CoA + D-Glucosamine 1-phosphate → N-Acetyl-D-glucosamine 1-phosphate + CoA + H+ | cytosol | 2.3.1.157 | WP_027329763.1 or WP_027330289.1 | -
UDP-N-acetylglucosamine diphosphorylase | N-Acetyl-D-glucosamine 1-phosphate + H+ + UTP → Diphosphate + UDP-N-acetyl-D-glucosamine | cytosol | 2.7.7.23 | WP_027329763.1 or WP_027330289.1 | -
UDP-N-acetylglucosamine 1-carboxyvinyltransferase | Phosphoenolpyruvate + UDP-N-acetyl-D-glucosamine → Phosphate + UDP-N-acetyl-3-O-(1-carboxyvinyl)-D-glucosamine | cytosol | 2.5.1.7 | WP_027329603.1 | -
UDP-N-acetylenolpyruvoylglucosamine reductase | H+ + NADPH + UDP-N-acetyl-3-O-(1-carboxyvinyl)-D-glucosamine → NADP+ + UDP-N-acetylmuramate | cytosol | 1.3.1.98 | WP_051235692.1 | -
UDP-N-acetylmuramoyl-L-alanine synthetase | L-Alanine + ATP + UDP-N-acetylmuramate → ADP + H+ + Phosphate + UDP-N-acetylmuramoyl-L-alanine | cytosol | 6.3.2.8 | WP_036187172.1 | -
UDP-N-acetylmuramoyl-L-alanyl-D-glutamate synthetase | ATP + D-Glutamate + UDP-N-acetylmuramoyl-L-alanine → ADP + H+ + Phosphate + UDP-N-acetylmuramoyl-L-alanyl-D-glutamate | cytosol | 6.3.2.9 | WP_027328663.1 | -
UDP-N-acetylmuramoyl-L-alanyl-D-glutamyl-meso-2,6-diaminopimelate synthetase | Meso-2,6-Diaminoheptanedioate + ATP + UDP-N-acetylmuramoyl-L-alanyl-D-glutamate → ADP + H+ + Phosphate + UDP-N-acetylmuramoyl-L-alanyl-D-gamma-glutamyl-meso-2,6-diaminopimelate | cytosol | 6.3.2.13 | WP_036186981.1 | -
Alpha-D-glucose cytidylyltransferase | CTP + D-Glucose 1-phosphate + H+ ⇌ Diphosphate + CDP-glucose | cytosol | 2.7.7.33 | - | -
CDP glucose 4 6 dehydratase | CDP-glucose → H2O + CDP-4-dehydro-6-deoxy-D-glucose | cytosol | 4.2.1.45 | - | -
CDP 4 dehydro 6 deoxyglucose reductase | H+ + NADH + CDP-4-dehydro-6-deoxy-D-glucose → H2O + NAD+ + CDP-4-dehydro-3-6-dideoxy-D-glucose | cytosol | - | - | -
CDP abequose synthase | H+ + NADH + CDP-4-dehydro-3-6-dideoxy-D-glucose → NAD+ + CDP-abequose | cytosol | - | - | -
Abequosyl transferase | CDP-abequose + Undecaprenyl diphosphate galactose-rhamnose-mannose → CDP + H+ + Undecaprenyl diphosphate galactose-rhamnose-mannose-abequose | cytosol | - | - | -
O-antigen Acetyl-Transferase | Acetyl-CoA + Undecaprenyl diphosphate galactose-rhamnose-mannose-abequose → CoA + Undecaprenyl diphosphate galactose-rhamnose-mannose-abequose-acetyl | cytosol | - | - | -
Glucose-1-phosphate thymidylyltransferase | DTTP + D-Glucose 1-phosphate + H+ → DTDPglucose + Diphosphate | cytosol | 2.7.7.24 | WP_051235731.1 | -
DTDPglucose 4,6-dehydratase | DTDPglucose → DTDP-4-dehydro-6-deoxy-D-glucose + H2O | cytosol | 4.2.1.46 | WP_027331171.1 or WP_027331173.1 | -
DTDP-4-dehydrorhamnose 3,5-epimerase | DTDP-4-dehydro-6-deoxy-D-glucose → DTDP-4-dehydro-6-deoxy-L-mannose | cytosol | 5.1.3.13 | WP_027331172.1 | -
DTDP-4-dehydrorhamnose reductase | DTDP-4-dehydro-6-deoxy-L-mannose + H+ + NADPH → DTDP-L-rhamnose + NADP+ | cytosol | 1.1.1.133 | WP_027331170.1 or WP_084646077.1 | -
Rhamnosyl transferase | DTDP-L-rhamnose + Undecaprenyl diphosphate galactose → DTDP + H+ + Undecaprenyl diphosphate galactose-rhamnose | cytosol | - | - | -
Mannosyl transferase | GDP-D-mannose + Undecaprenyl diphosphate galactose-rhamnose → GDP + H+ + Undecaprenyl diphosphate galactose-rhamnose-mannose | cytosol | - | - | -
UTP-glucose-1-phosphate uridylyltransferase (irreversible) | D-Glucose 1-phosphate + H+ + UTP → Diphosphate + UDPglucose | cytosol | 2.7.7.9 | WP_027329236.1 | -
UDPglucose 6-dehydrogenase | H2O + 2 NAD+ + UDPglucose → 3 H+ + 2 NADH + UDP-D-glucuronate | cytosol | 1.1.1.22 | WP_027331212.1 | -
Glutamine-fructose-6-phosphate transaminase | D-Fructose 6-phosphate + L-Glutamine → D-Glucosamine 6-phosphate + L-Glutamate | cytosol | 2.6.1.16 | WP_027329753.1 or WP_084646064.1 | -
Phosphoglucosamine mutase | D-Glucosamine 1-phosphate ⇌ D-Glucosamine 6-phosphate | cytosol | 5.4.2.10 | WP_027329969.1 | -
Glutamate racemase | D-Glutamate ⇌ L-Glutamate | cytosol | 5.1.1.3 | WP_027331231.1 | -
Mannose-1-phosphate guanylyltransferase (GDP) | GDP + H+ + D-Mannose 1-phosphate → GDP-D-mannose + Phosphate | cytosol | 2.7.7.22 | WP_027329237.1 or WP_027330289.1 | -
Myo-inositol 1-phosphatase | H2O + 1D-myo-Inositol 1-phosphate → Myo-Inositol + Phosphate | cytosol | 3.1.3.25 | WP_027329047.1 | -
Undecaprenyl-diphosphatase | H2O + Undecaprenyl diphosphate → H+ + Phosphate + Undecaprenyl phosphate | cytosol | - | WP_027328956.1 | -
Undecaprenol-phosphate galactosephosphotransferase | 2 H+ + Undecaprenyl phosphate + UDPgalactose → UMP + Undecaprenyl diphosphate galactose | cytosol | - | - | -